Pathway: Tryptophan metabolism - Setaria viridis (green foxtail)
KEGG pathway svs00380
Organism: Setaria viridis (green foxtail) (Eukaryotes > Plants > Monocots > Grass family)
Derived from the reference map by orthology, which does not show that the pathway is active here.
Only part of this genome's gene assignments is listed here.
Class: Metabolism > Amino acid metabolism

Melatonin biosynthesis, plants, tryptophan => serotonin => melatonin (module M00936, partly present):
(1) L-Tryptophan => Tryptamine. L-Tryptophan <=> Tryptamine + CO2 (R00685, EC 4.1.1.105, 4.1.1.28). Catalysed by aromatic-L-amino-acid/L-tryptophan decarboxylase: 117834374, 117845966, 117866385, 117866448.
(2) Tryptamine => Serotonin. Reaction R12659.
(3) Serotonin => N-Acetylserotonin. Acetyl-CoA + Serotonin <=> CoA + N-Acetylserotonin (R02911, EC 2.3.1.87). Catalysed by aralkylamine N-acetyltransferase: 117860518.
(4) N-Acetylserotonin => Melatonin. S-Adenosyl-L-methionine + N-Acetylserotonin <=> S-Adenosyl-L-homocysteine + Melatonin (R03130, EC 2.1.1.4). Catalysed by caffeic acid 3-O-methyltransferase / acetylserotonin O-methyltransferase / flavone 3'-O-methyltransferase: 117861177.

Further reactions:
- 5-Hydroxy-L-tryptophan => Serotonin. 5-Hydroxy-L-tryptophan <=> Serotonin + CO2 (R02701, EC 4.1.1.28). Catalysed by aromatic-L-amino-acid/L-tryptophan decarboxylase: 117834374, 117845966, 117866385, 117866448.
- 3-Hydroxyanthranilate => Cinnavalininate. 2 3-Hydroxyanthranilate + 4 Oxygen <=> Cinnavalininate + 2 Superoxide + 2 Hydrogen peroxide + 2 H+ (R02670, EC 1.11.1.6). Catalysed by catalase: 117840633.
- Indole-3-acetate => 2-Oxoindole-3-acetate. Indole-3-acetate + 2-Oxoglutarate + Oxygen <=> 2-Oxoindole-3-acetate + Succinate + CO2 (R12501, EC 1.14.11.-). Catalysed by 2-oxoglutarate-dependent dioxygenase: 117863925, 117865264.
- Indole-3-acetaldehyde => Indole-3-acetate. Indole-3-acetaldehyde + NAD+ + H2O <=> Indole-3-acetate + NADH + H+ (R02678, EC 1.2.1.3). Catalysed by aldehyde dehydrogenase (NAD+): 117833433, 117836625, 117852750, 117863077, 117864406, 117865001; aldehyde dehydrogenase family 7 member A1: 117843352.
- Indolepyruvate => L-Tryptophan. L-Methionine + Indolepyruvate <=> 4-Methylthio-2-oxobutanoic acid + L-Tryptophan (R12055, EC 2.6.1.-). Catalysed by aromatic aminotransferase: 117858516.
- (Indol-3-yl)acetamide => Indole-3-acetate. (Indol-3-yl)acetamide + H2O <=> Indole-3-acetate + Ammonia (R03096, EC 3.5.1.4). Catalysed by amidase: 117835711, 117843642, 117856656.
- 2-Oxoadipate => Glutaryl-CoA. 2-Oxoadipate + CoA + NAD+ <=> Glutaryl-CoA + CO2 + NADH + H+ (R01933, EC 1.2.1.-). Catalysed by dihydrolipoyl dehydrogenase: 117857382, 117858853, 117864127, 117864357; 2-oxoglutarate dehydrogenase E2 component (dihydrolipoamide succinyltransferase): 117865024.
- Crotonoyl-CoA => (S)-3-Hydroxybutanoyl-CoA. (S)-3-Hydroxybutanoyl-CoA <=> Crotonoyl-CoA + H2O (R03026, EC 4.2.1.17). Catalysed by enoyl-CoA hydratase: 117836535.
- Acetoacetyl-CoA => Acetyl-CoA. 2 Acetyl-CoA <=> CoA + Acetoacetyl-CoA (R00238, EC 2.3.1.9). Catalysed by acetyl-CoA C-acetyltransferase: 117858102, 117859175, 117864996.
- 5-Hydroxykynurenine => 5-Hydroxykynurenamine. 5-Hydroxykynurenamine + CO2 <=> 5-Hydroxykynurenine (R04909, EC 4.1.1.28). Catalysed by aromatic-L-amino-acid/L-tryptophan decarboxylase: 117834374, 117845966, 117866385, 117866448.
- 5-Hydroxyindoleacetaldehyde => 5-Hydroxyindoleacetate. 5-Hydroxyindoleacetaldehyde + NAD+ + H2O <=> 5-Hydroxyindoleacetate + H+ + NADH (R04903, EC 1.2.1.3). Catalysed by aldehyde dehydrogenase (NAD+): 117833433, 117836625, 117852750, 117863077, 117864406, 117865001; aldehyde dehydrogenase family 7 member A1: 117843352.
